Organism: Thermasporomyces composti. Proteins placed by automatic annotation (unreviewed entries).

Other members. Genes: pafA (DFJ64_3836, A0A3D9VA63)

Pathway: protein pupylation (protein modification) in Thermasporomyces composti.
